Chromatin organisation > DNA methylation > RNA-directed DNA methylation (RdDM) pathway
Marchantia polymorpha, MapMan bin assignment (PLAZA 5.0)

Identifier: 12.5.1
Parent bin: Chromatin organisation > DNA methylation
Child terms with annotated genes: Chromatin organisation > DNA methylation > RNA-directed DNA methylation (RdDM) pathway > de novo DNA methylase (DRM) (1); Chromatin organisation > DNA methylation > RNA-directed DNA methylation (RdDM) pathway > siRNA-integrating factor (AGO) (3); Chromatin organisation > DNA methylation > RNA-directed DNA methylation (RdDM) pathway > non-canonical RdDM pathway (1); Chromatin organisation > DNA methylation > RNA-directed DNA methylation (RdDM) pathway > auxiliary factor (MORC) (3); Chromatin organisation > DNA methylation > RNA-directed DNA methylation (RdDM) pathway > stabilization factor (SGS3) (1); Chromatin organisation > DNA methylation > RNA-directed DNA methylation (RdDM) pathway > regulatory protein (IDN/IDP) (2); Chromatin organisation > DNA methylation > RNA-directed DNA methylation (RdDM) pathway > RNA polymerase-IV/V auxiliary factor (RDM4) (1); Chromatin organisation > DNA methylation > RNA-directed DNA methylation (RdDM) pathway > RNA polymerase-IV-positioning factor (SHH) (2); Chromatin organisation > DNA methylation > RNA-directed DNA methylation (RdDM) pathway > endoribonuclease (DCL3) (2)

Chromatin organisation > DNA methylation > RNA-directed DNA methylation (RdDM) pathway > de novo DNA methylase (DRM) (1):
- Mapoly0109s0015

Chromatin organisation > DNA methylation > RNA-directed DNA methylation (RdDM) pathway > siRNA-integrating factor (AGO) (3):
Mapoly0065s0059, Mapoly0045s0024, Mapoly0063s0058

Chromatin organisation > DNA methylation > RNA-directed DNA methylation (RdDM) pathway > non-canonical RdDM pathway (1):
Mapoly0157s0010

Chromatin organisation > DNA methylation > RNA-directed DNA methylation (RdDM) pathway > auxiliary factor (MORC) (3):
- Mapoly0002s0070
- Mapoly0013s0006
- Mapoly0029s0099

Chromatin organisation > DNA methylation > RNA-directed DNA methylation (RdDM) pathway > stabilization factor (SGS3) (1):
Mapoly0033s0105

Chromatin organisation > DNA methylation > RNA-directed DNA methylation (RdDM) pathway > regulatory protein (IDN/IDP) (2):
- Mapoly0001s0551
- Mapoly0053s0048

Chromatin organisation > DNA methylation > RNA-directed DNA methylation (RdDM) pathway > RNA polymerase-IV/V auxiliary factor (RDM4) (1):
Mapoly0055s0007

Chromatin organisation > DNA methylation > RNA-directed DNA methylation (RdDM) pathway > RNA polymerase-IV-positioning factor (SHH) (2):
Mapoly0006s0154, Mapoly0110s0048

Chromatin organisation > DNA methylation > RNA-directed DNA methylation (RdDM) pathway > endoribonuclease (DCL3) (2):
- Mapoly0003s0184
- Mapoly0113s0032
